Organism: Metabacillus lacus. Proteins placed by automatic annotation (unreviewed entries).

Sub-pathway: spermidine from putrescine
Step 1 of 1: spermidine synthase (EC 2.5.1.16). Genes: speE (GJU40_02890, A0A7X2IWI7)
  S-adenosyl 3-(methylsulfanyl)propylamine + putrescine = S-methyl-5'-thioadenosine + spermidine + H(+) [RHEA:12721]

Pathway: spermidine biosynthesis (amine and polyamine biosynthesis) in Metabacillus lacus.
